Fatty acid degradation - Lycorma delicatula (spotted lanternfly)
KEGG pathway lda00071
Organism: Lycorma delicatula (spotted lanternfly) (Eukaryotes > Animals > Insects > other Insecta)
Derived from the reference map by orthology, which does not show that the pathway is active here.
Only part of this genome's gene assignments is listed here.
Class: Metabolism > Lipid metabolism

beta-Oxidation (module M00087, complete in this genome)
1) Palmitoyl-CoA => trans-Hexadec-2-enoyl-CoA. Palmitoyl-CoA + FAD <=> trans-Hexadec-2-enoyl-CoA + FADH2 (R01279, EC 1.3.8.7, 1.3.8.9). Catalysed by acyl-CoA dehydrogenase: Mcad (142329588); very long chain acyl-CoA dehydrogenase: Acadvl (142319712).
2) trans-Hexadec-2-enoyl-CoA <=> (S)-3-Hydroxyhexadecanoyl-CoA. (S)-3-Hydroxyhexadecanoyl-CoA <=> trans-Hexadec-2-enoyl-CoA + H2O (R04738, EC 4.2.1.17). Catalysed by enoyl-CoA hydratase: Echs1 (142326285); enoyl-CoA hydratase / long-chain 3-hydroxyacyl-CoA dehydrogenase: Mtpalpha (142319782).
3) (S)-3-Hydroxyhexadecanoyl-CoA <=> 3-Oxopalmitoyl-CoA. (S)-3-Hydroxyhexadecanoyl-CoA + NAD+ <=> 3-Oxopalmitoyl-CoA + NADH + H+ (R04737, EC 1.1.1.211, 1.1.1.35). Catalysed by 3-hydroxyacyl-CoA dehydrogenase: 142331420; enoyl-CoA hydratase / long-chain 3-hydroxyacyl-CoA dehydrogenase: Mtpalpha.
4) 3-Oxopalmitoyl-CoA <=> Tetradecanoyl-CoA + Acetyl-CoA. Tetradecanoyl-CoA + Acetyl-CoA <=> CoA + 3-Oxopalmitoyl-CoA (R03991, EC 2.3.1.16). Catalysed by acetyl-CoA acyltransferase 2: yip2 (142322120); acetyl-CoA acyltransferase: Mtpbeta (142328096).
5) Tetradecanoyl-CoA => trans-Tetradec-2-enoyl-CoA. Tetradecanoyl-CoA + FAD <=> trans-Tetradec-2-enoyl-CoA + FADH2 (R03990, EC 1.3.8.7, 1.3.8.9). Catalysed by acyl-CoA dehydrogenase: Mcad; very long chain acyl-CoA dehydrogenase: Acadvl.
6) trans-Tetradec-2-enoyl-CoA <=> (S)-3-Hydroxytetradecanoyl-CoA. (S)-3-Hydroxytetradecanoyl-CoA <=> trans-Tetradec-2-enoyl-CoA + H2O (R04740, EC 4.2.1.17). Catalysed by enoyl-CoA hydratase: Echs1; enoyl-CoA hydratase / long-chain 3-hydroxyacyl-CoA dehydrogenase: Mtpalpha.
7) (S)-3-Hydroxytetradecanoyl-CoA <=> 3-Oxotetradecanoyl-CoA. (S)-3-Hydroxytetradecanoyl-CoA + NAD+ <=> 3-Oxotetradecanoyl-CoA + NADH (R04739, EC 1.1.1.211, 1.1.1.35). Catalysed by 3-hydroxyacyl-CoA dehydrogenase: 142331420; enoyl-CoA hydratase / long-chain 3-hydroxyacyl-CoA dehydrogenase: Mtpalpha.
8) 3-Oxotetradecanoyl-CoA <=> Lauroyl-CoA + Acetyl-CoA. Lauroyl-CoA + Acetyl-CoA <=> CoA + 3-Oxotetradecanoyl-CoA (R03858, EC 2.3.1.16). Catalysed by acetyl-CoA acyltransferase 2: yip2; acetyl-CoA acyltransferase: Mtpbeta.
9) Lauroyl-CoA => 2-trans-Dodecenoyl-CoA. Lauroyl-CoA + FAD <=> 2-trans-Dodecenoyl-CoA + FADH2 (R03857, EC 1.3.8.7). Catalysed by acyl-CoA dehydrogenase: Mcad.
10) 2-trans-Dodecenoyl-CoA <=> (S)-3-Hydroxydodecanoyl-CoA. (S)-3-Hydroxydodecanoyl-CoA <=> 2-trans-Dodecenoyl-CoA + H2O (R04170, EC 4.2.1.17). Catalysed by enoyl-CoA hydratase: Echs1; enoyl-CoA hydratase / long-chain 3-hydroxyacyl-CoA dehydrogenase: Mtpalpha.
11) (S)-3-Hydroxydodecanoyl-CoA <=> 3-Oxododecanoyl-CoA. (S)-3-Hydroxydodecanoyl-CoA + NAD+ <=> 3-Oxododecanoyl-CoA + NADH + H+ (R04741, EC 1.1.1.211, 1.1.1.35). Catalysed by 3-hydroxyacyl-CoA dehydrogenase: 142331420; enoyl-CoA hydratase / long-chain 3-hydroxyacyl-CoA dehydrogenase: Mtpalpha.
12) 3-Oxododecanoyl-CoA <=> Decanoyl-CoA + Acetyl-CoA. Decanoyl-CoA + Acetyl-CoA <=> CoA + 3-Oxododecanoyl-CoA (R04742, EC 2.3.1.16). Catalysed by acetyl-CoA acyltransferase 2: yip2; acetyl-CoA acyltransferase: Mtpbeta.
13) Decanoyl-CoA => trans-Dec-2-enoyl-CoA. Decanoyl-CoA + FAD <=> trans-Dec-2-enoyl-CoA + FADH2 (R04754, EC 1.3.8.7). Catalysed by acyl-CoA dehydrogenase: Mcad.
14) trans-Dec-2-enoyl-CoA <=> (S)-Hydroxydecanoyl-CoA. (S)-Hydroxydecanoyl-CoA <=> trans-Dec-2-enoyl-CoA + H2O (R04744, EC 4.2.1.17). Catalysed by enoyl-CoA hydratase: Echs1; enoyl-CoA hydratase / long-chain 3-hydroxyacyl-CoA dehydrogenase: Mtpalpha.
15) (S)-Hydroxydecanoyl-CoA <=> 3-Oxodecanoyl-CoA. (S)-Hydroxydecanoyl-CoA + NAD+ <=> 3-Oxodecanoyl-CoA + NADH + H+ (R04743, EC 1.1.1.211, 1.1.1.35). Catalysed by 3-hydroxyacyl-CoA dehydrogenase: 142331420; enoyl-CoA hydratase / long-chain 3-hydroxyacyl-CoA dehydrogenase: Mtpalpha.
16) 3-Oxodecanoyl-CoA <=> Octanoyl-CoA + Acetyl-CoA. Octanoyl-CoA + Acetyl-CoA <=> CoA + 3-Oxodecanoyl-CoA (R03778, EC 2.3.1.16). Catalysed by acetyl-CoA acyltransferase 2: yip2; acetyl-CoA acyltransferase: Mtpbeta.
17) Octanoyl-CoA => trans-Oct-2-enoyl-CoA. Octanoyl-CoA + FAD <=> trans-Oct-2-enoyl-CoA + FADH2 (R03777, EC 1.3.8.7). Catalysed by acyl-CoA dehydrogenase: Mcad.
18) trans-Oct-2-enoyl-CoA <=> (S)-3-Hydroxyoctanoyl-CoA. (S)-3-Hydroxyoctanoyl-CoA <=> trans-Oct-2-enoyl-CoA + H2O (R04746, EC 4.2.1.17). Catalysed by enoyl-CoA hydratase: Echs1; enoyl-CoA hydratase / long-chain 3-hydroxyacyl-CoA dehydrogenase: Mtpalpha.
19) (S)-3-Hydroxyoctanoyl-CoA <=> 3-Oxooctanoyl-CoA. (S)-3-Hydroxyoctanoyl-CoA + NAD+ <=> 3-Oxooctanoyl-CoA + NADH + H+ (R04745, EC 1.1.1.211, 1.1.1.35). Catalysed by 3-hydroxyacyl-CoA dehydrogenase: 142331420; enoyl-CoA hydratase / long-chain 3-hydroxyacyl-CoA dehydrogenase: Mtpalpha.
20) 3-Oxooctanoyl-CoA <=> Hexanoyl-CoA + Acetyl-CoA. Hexanoyl-CoA + Acetyl-CoA <=> CoA + 3-Oxooctanoyl-CoA (R04747, EC 2.3.1.16). Catalysed by acetyl-CoA acyltransferase 2: yip2; acetyl-CoA acyltransferase: Mtpbeta.
21) Hexanoyl-CoA => trans-Hex-2-enoyl-CoA. Hexanoyl-CoA + FAD <=> trans-Hex-2-enoyl-CoA + FADH2 (R04751, EC 1.3.8.1, 1.3.8.5, 1.3.8.7). Catalysed by butyryl-CoA dehydrogenase: Arc42 (142323101), 142334221; acyl-CoA dehydrogenase: Mcad; short-chain 2-methylacyl-CoA dehydrogenase: 142324793.
22) trans-Hex-2-enoyl-CoA <=> (S)-Hydroxyhexanoyl-CoA. (S)-Hydroxyhexanoyl-CoA <=> trans-Hex-2-enoyl-CoA + H2O (R04749, EC 4.2.1.17). Catalysed by enoyl-CoA hydratase: Echs1; enoyl-CoA hydratase / long-chain 3-hydroxyacyl-CoA dehydrogenase: Mtpalpha.
23) (S)-Hydroxyhexanoyl-CoA <=> 3-Oxohexanoyl-CoA. (S)-Hydroxyhexanoyl-CoA + NAD+ <=> 3-Oxohexanoyl-CoA + NADH + H+ (R04748, EC 1.1.1.211, 1.1.1.35). Catalysed by 3-hydroxyacyl-CoA dehydrogenase: 142331420; enoyl-CoA hydratase / long-chain 3-hydroxyacyl-CoA dehydrogenase: Mtpalpha.
24) 3-Oxohexanoyl-CoA <=> Butanoyl-CoA + Acetyl-CoA. Acetyl-CoA + Butanoyl-CoA <=> CoA + 3-Oxohexanoyl-CoA (R01177, EC 2.3.1.16, 2.3.1.9). Catalysed by acetyl-CoA C-acetyltransferase: Acat1 (142327339), Acat2 (142327558); acetyl-CoA acyltransferase 2: yip2; acetyl-CoA acyltransferase: Mtpbeta.
25) Butanoyl-CoA => Crotonoyl-CoA. Butanoyl-CoA + FAD <=> FADH2 + Crotonoyl-CoA (R01175, EC 1.3.8.1, 1.3.8.7). Catalysed by butyryl-CoA dehydrogenase: Arc42, 142334221; acyl-CoA dehydrogenase: Mcad; short-chain 2-methylacyl-CoA dehydrogenase: 142324793.
26) Crotonoyl-CoA <=> (S)-3-Hydroxybutanoyl-CoA. (S)-3-Hydroxybutanoyl-CoA <=> Crotonoyl-CoA + H2O (R03026, EC 4.2.1.17). Catalysed by enoyl-CoA hydratase: Echs1; enoyl-CoA hydratase / long-chain 3-hydroxyacyl-CoA dehydrogenase: Mtpalpha.
27) (S)-3-Hydroxybutanoyl-CoA <=> Acetoacetyl-CoA. (S)-3-Hydroxybutanoyl-CoA + NAD+ <=> Acetoacetyl-CoA + NADH + H+ (R01975, EC 1.1.1.35). Catalysed by 3-hydroxyacyl-CoA dehydrogenase: 142331420.
28) Acetoacetyl-CoA <=> Acetyl-CoA. 2 Acetyl-CoA <=> CoA + Acetoacetyl-CoA (R00238, EC 2.3.1.16, 2.3.1.9). Catalysed by acetyl-CoA C-acetyltransferase: Acat1, Acat2; acetyl-CoA acyltransferase 2: yip2; acetyl-CoA acyltransferase: Mtpbeta.

Further reactions
* Hexadecanoic acid <=> Palmitoyl-CoA. ATP + Hexadecanoic acid + CoA <=> AMP + Palmitoyl-CoA + Diphosphate (R01280, EC 6.2.1.3). Catalysed by long-chain-fatty-acid---CoA ligase: Acsl (142320656), 142334265; long-chain-fatty-acid---CoA ligase: bgm (142321512).
* L-Palmitoylcarnitine => Palmitoyl-CoA. Palmitoyl-CoA + L-Carnitine <=> CoA + L-Palmitoylcarnitine (R01923, EC 2.3.1.21). Catalysed by carnitine O-palmitoyltransferase 1, liver isoform: whd (142328822); carnitine O-palmitoyltransferase 2: CPT2 (142323438).
* Glutaryl-CoA => Crotonoyl-CoA. Glutaryl-CoA + FAD <=> FADH2 + Crotonoyl-CoA + CO2 (R02487, EC 1.3.8.6). Catalysed by glutaryl-CoA dehydrogenase: 142323389.
* Primary alcohol <=> Aldehyde. Primary alcohol + NAD+ <=> Aldehyde + NADH + H+ (R00623, EC 1.1.1.1). Catalysed by S-(hydroxymethyl)glutathione dehydrogenase / alcohol dehydrogenase: Fdh (142330125).
* Aldehyde <=> Fatty acid. Aldehyde + NAD+ + H2O <=> Fatty acid + NADH + H+ (R00631, EC 1.2.1.3). Catalysed by aldehyde dehydrogenase (NAD+): Aldh (142321880), 142333005; aldehyde dehydrogenase family 7 member A1: Aldh7A1 (142323785).

Modules complete in this genome
* beta-Oxidation, acyl-CoA synthesis (M00086)
* beta-Oxidation (M00087)
